Organism: Musca domestica. Proteins placed by automatic annotation (unreviewed entries).

Sub-pathway: protein N(6)-(lipoyl)lysine from octanoyl-[acyl-carrier-protein]
Step 2 of 2: lipoyl synthase (EC 2.8.1.8). Genes: T1PG22
  [[Fe-S] cluster scaffold protein carrying a second [4Fe-4S](2+) cluster] + N(6)-octanoyl-L-lysyl-[protein] + 2 oxidized [2Fe-2S]-[ferredoxin] + 2 S-adenosyl-L-methionine + 4 H(+) = [[Fe-S] cluster scaffold protein] + N(6)-[(R)-dihydrolipoyl]-L-lysyl-[protein] + 4 Fe(3+) + 2 hydrogen sulfide + 2 5'-deoxyadenosine + 2 L-methionine + 2 reduced [2Fe-2S]-[ferredoxin] [RHEA:16585]

Pathway: protein lipoylation via endogenous pathway (protein modification) in Musca domestica.
